One subsystem of Path2Models BMID000000141714, a genome-scale metabolic model of Anoxybacillus flavithermus (strain DSM 21510 / WK1): 1 reaction and 4 genes.
The model assigns no subsystems; reactions are grouped by the KEGG pathway of their KEGG reaction, so a group may be only a fragment of its pathway. Arrows are two-way because the pipeline did not curate directions.

reaction | equation | compartment | EC | gene rule | PMID
Aldehyde:NAD+ oxidoreductase | H2O + perillyl aldehyde + NAD(+) ⇌ 2 H(+) + NADH(2-) + perillate | intracellular | 1.2.1.3 | AFLV_RS01655 or AFLV_RS06640 or AFLV_RS06655 or adh | -

Subsystem: Limonene and pinene degradation